Glycerophospholipid metabolism - Lactobacillus kefiranofaciens subsp. kefiranofaciens
KEGG pathway lke00564
Organism: Lactobacillus kefiranofaciens subsp. kefiranofaciens (Prokaryotes > Bacteria > Bacilli > Lactobacillus)
Projected from a reference pathway through KEGG orthologs, so not all of it need apply to this organism.
Class: Metabolism > Lipid metabolism

Phosphatidylethanolamine (PE) biosynthesis, PA => PS => PE (module M00093, partly present)
Step 1: Phosphatidate => CDP-diacylglycerol. CTP + Phosphatidate <=> Diphosphate + CDP-diacylglycerol (R01799, EC 2.7.7.41). Catalysed by phosphatidate cytidylyltransferase: WANG_0434.
Step 2: CDP-diacylglycerol => Phosphatidylserine. Reaction R01800. No gene is listed for this step.
Step 3: Phosphatidylserine => Phosphatidylethanolamine. Phosphatidylserine <=> Phosphatidylethanolamine + CO2 (R02055, EC 4.1.1.65). Catalysed by phosphatidylserine decarboxylase: WANG_0183.

Further reactions
  1,2-Diacyl-sn-glycerol => Phosphatidate. ATP + 1,2-Diacyl-sn-glycerol <=> ADP + Phosphatidate (R02240, EC 2.7.1.107). Catalysed by diacylglycerol kinase (ATP): WANG_1134.
  sn-Glycero-3-phosphocholine => sn-Glycerol 3-phosphate + Choline. sn-Glycero-3-phosphocholine + H2O <=> Choline + sn-Glycerol 3-phosphate (R01030, EC 3.1.4.46). Catalysed by glycerophosphoryl diester phosphodiesterase: WANG_0136, WANG_0859, WANG_1158, glpQ1 (WANG_1664).
  sn-Glycerol 3-phosphate <=> Glycerone phosphate. sn-Glycerol 3-phosphate + NAD+ <=> Glycerone phosphate + NADH + H+ (R00842, EC 1.1.1.94). Catalysed by glycerol-3-phosphate dehydrogenase (NAD(P)+): gpsA (WANG_0972).
  1-Acyl-sn-glycerol 3-phosphate => Phosphatidate. Phosphatidate + CoA <=> 1-Acyl-sn-glycerol 3-phosphate + Acyl-CoA (R02241, EC 2.3.1.51). Catalysed by 1-acyl-sn-glycerol-3-phosphate acyltransferase: WANG_0427.
  sn-Glycerol 3-phosphate <=> Glycerone phosphate. sn-Glycerol 3-phosphate + NADP+ <=> Glycerone phosphate + NADPH + H+ (R00844, EC 1.1.1.94). Catalysed by glycerol-3-phosphate dehydrogenase (NAD(P)+): gpsA.
  sn-Glycerol 3-phosphate => CDP-glycerol. CTP + sn-Glycerol 3-phosphate <=> Diphosphate + CDP-glycerol (R00856, EC 2.7.7.39). Catalysed by glycerol-3-phosphate cytidylyltransferase: tagD (WANG_1150), WANG_1283.
  sn-Glycerol 3-phosphate => 1-Acyl-sn-glycerol 3-phosphate. Acyl phosphate + sn-Glycerol 3-phosphate <=> 1-Acyl-sn-glycerol 3-phosphate + Orthophosphate (R12241, EC 2.3.1.275). Catalysed by acyl phosphate:glycerol-3-phosphate acyltransferase: WANG_0549.
  sn-Glycero-3-phosphoethanolamine => Ethanolamine + sn-Glycerol 3-phosphate. sn-Glycero-3-phosphoethanolamine + H2O <=> Ethanolamine + sn-Glycerol 3-phosphate (R01470, EC 3.1.4.46). Catalysed by glycerophosphoryl diester phosphodiesterase: WANG_0136, WANG_0859, WANG_1158, glpQ1.
  CDP-diacylglycerol => Phosphatidylglycerophosphate. CDP-diacylglycerol + sn-Glycerol 3-phosphate <=> CMP + Phosphatidylglycerophosphate (R01801, EC 2.7.8.5). Catalysed by CDP-diacylglycerol---glycerol-3-phosphate 3-phosphatidyltransferase: pgsA (WANG_0985).
  Phosphatidylglycerophosphate => Phosphatidylglycerol. Phosphatidylglycerophosphate + H2O <=> Phosphatidylglycerol + Orthophosphate (R02029, EC 3.1.3.27). Catalysed by phosphatidylglycerophosphatase: WANG_0253.
  Phosphatidylglycerol => Cardiolipin. 2 Phosphatidylglycerol <=> Cardiolipin + Glycerol (R07390, EC 2.7.8.-). Catalysed by cardiolipin synthase A/B: WANG_1676.
